Glutathione metabolism - Marivivens sp. JLT3646
KEGG pathway don00480
Organism: Marivivens sp. JLT3646 (Prokaryotes > Bacteria > Alphaproteobacteria > Marivivens)
Genes are placed on KEGG's reference pathway by orthology. The organism may not use every step.
Class: Metabolism > Metabolism of other amino acids

Glutathione biosynthesis, glutamate => glutathione (module M00118, complete in this genome)
(1) L-Glutamate => gamma-L-Glutamyl-L-cysteine. ATP + L-Glutamate + L-Cysteine <=> ADP + Orthophosphate + gamma-L-Glutamyl-L-cysteine (R00894, EC 6.3.2.2). Catalysed by glutamate---cysteine ligase: BSK21_01920.
(2) gamma-L-Glutamyl-L-cysteine => Glutathione. ATP + gamma-L-Glutamyl-L-cysteine + Glycine <=> ADP + Orthophosphate + Glutathione (R00497, EC 6.3.2.3). Catalysed by glutathione synthase: BSK21_11285.

Further reactions
5-Oxoproline => L-Glutamate. ATP + 5-Oxoproline + 2 H2O <=> ADP + Orthophosphate + L-Glutamate (R00251, EC 3.5.2.9). Catalysed by 5-oxoprolinase (ATP-hydrolysing) subunit A: BSK21_07350; 5-oxoprolinase (ATP-hydrolysing) subunit C: BSK21_07345.
NADPH + Glutathione disulfide => NADP+ + Glutathione. 2 Glutathione + NADP+ <=> Glutathione disulfide + NADPH + H+ (R00115, EC 1.8.1.7). Catalysed by glutathione reductase (NADPH): BSK21_02780.
Glutathione => Glutathione disulfide. Hydrogen peroxide + 2 Glutathione <=> Glutathione disulfide + 2 H2O (R00274, EC 1.11.1.9). Catalysed by glutathione peroxidase: BSK21_15350.
Cys-Gly => Glycine + L-Cysteine. Cys-Gly + H2O <=> L-Cysteine + Glycine (R00899, EC 3.4.11.1, 3.4.11.2). Catalysed by leucyl aminopeptidase: BSK21_05170, BSK21_13015; aminopeptidase N: BSK21_04415.
RX + Glutathione => R-S-Glutathione. RX + Glutathione <=> Halide + R-S-Glutathione (R03522, EC 2.5.1.18). Catalysed by glutathione S-transferase: BSK21_02770, BSK21_04070, BSK21_04625, BSK21_06000, BSK21_13800.
R-S-Cysteinylglycine => S-Substituted L-cysteine + Glycine. R-S-Cysteinylglycine + H2O <=> S-Substituted L-cysteine + Glycine (R04951, EC 3.4.11.1, 3.4.11.2). Catalysed by leucyl aminopeptidase: BSK21_05170, BSK21_13015; aminopeptidase N: BSK21_04415.
Glutathione <=> Cys-Gly + 5-Oxoproline (R11861, EC 4.3.2.7). Catalysed by glutathione-specific gamma-glutamylcyclotransferase: BSK21_10670.
Glutathione => Glutathione disulfide. 2 Glutathione + ROOH <=> Glutathione disulfide + H2O + ROH (R12578, EC 1.11.1.27). Catalysed by glutaredoxin/glutathione-dependent peroxiredoxin: BSK21_12745.
NADP+ => NADPH. Isocitrate + NADP+ <=> 2-Oxoglutarate + CO2 + NADPH + H+ (R00267, EC 1.1.1.42). Catalysed by isocitrate dehydrogenase: BSK21_03165, BSK21_06095.
NADP+ => NADPH. 6-Phospho-D-gluconate + NADP+ <=> D-Ribulose 5-phosphate + CO2 + NADPH + H+ (R01528, EC 1.1.1.44). Catalysed by 6-phosphogluconate dehydrogenase: BSK21_11960.
NADP+ => NADPH. beta-D-Glucose 6-phosphate + NADP+ <=> D-Glucono-1,5-lactone 6-phosphate + NADPH + H+ (R02736, EC 1.1.1.363, 1.1.1.49). Catalysed by glucose-6-phosphate 1-dehydrogenase: BSK21_06235.
L-Ornithine => Putrescine. L-Ornithine <=> Putrescine + CO2 (R00670, EC 4.1.1.17). Catalysed by ornithine decarboxylase: BSK21_03265, BSK21_04475.

Compounds on the reference map, across all species
NADPH; NADP+; Acetyl-CoA; L-Glutamate; Glycine; Glutathione; Ascorbate; L-Ornithine; L-Cysteine; Glutathione disulfide; Putrescine; L-Amino acid; Spermidine; gamma-L-Glutamyl-L-cysteine; Spermine; RX; Cys-Gly; Cadaverine; 5-Oxoproline; Trypanothione; R-S-Glutathione; Trypanothione disulfide; Bis-gamma-glutamylcystine; (5-L-Glutamyl)-L-amino acid; Dehydroascorbate; S-Substituted L-cysteine; S-Substituted N-acetyl-L-cysteine; R-S-Cysteinylglycine; Glutathionylspermidine; Glutathionylspermine; Bis(glutathionyl)spermine; Bis(glutathionyl)spermine disulfide; Aminopropylcadaverine; Glutathionylaminopropylcadaverine; Homotrypanothione; Homotrypanothione disulfide; Tryparedoxin; Tryparedoxin disulfide

Modules complete in this genome
Glutathione biosynthesis, glutamate => glutathione (M00118)

Related pathways
Arginine biosynthesis; Alanine, aspartate and glutamate metabolism; Cysteine and methionine metabolism; Taurine and hypotaurine metabolism; Cyanoamino acid metabolism
